Organism: Mycetocola lacteus. Proteins placed by automatic annotation (unreviewed entries).

Sub-pathway: AMP from IMP
Step 1 of 2: adenylosuccinate synthase (EC 6.3.4.4). Genes: purA (D9V34_04375, A0A3L7AY02)
  IMP + L-aspartate + GTP = N(6)-(1,2-dicarboxyethyl)-AMP + GDP + phosphate + 2 H(+) [RHEA:15753]
Step 2 of 2: adenylosuccinate lyase (EC 4.3.2.2). Genes: D9V34_05130 (A0A3L7AX77)
  N(6)-(1,2-dicarboxyethyl)-AMP = fumarate + AMP [RHEA:16853]
  (2S)-2-[5-amino-1-(5-phospho-beta-D-ribosyl)imidazole-4-carboxamido]succinate = 5-amino-1-(5-phospho-beta-D-ribosyl)imidazole-4-carboxamide + fumarate [RHEA:23920]

Pathway: AMP biosynthesis via de novo pathway (purine metabolism) in Mycetocola lacteus.
